Ribosome 30S subunit in Paradesulfovibrio bizertensis SY-1

Genome GCF_021391355.1 (Thermodesulfobacteriota); 21 of 21 orthologous groups present.

- RpsA, Ribosomal protein S1 (COG0539): LWC08_RS10405 (WP_078685619.1, 578 aa)
- RpsB, Ribosomal protein S2 (COG0052): LWC08_RS08355 (WP_078684357.1, 259 aa)
- RpsC, Ribosomal protein S3 (COG0092): LWC08_RS07860 (WP_078685453.1, 212 aa)
- RpsD, Ribosomal protein S4 or related protein (COG0522): LWC08_RS07765 (WP_078685472.1, 208 aa)
- RpsE, Ribosomal protein S5 (COG0098): LWC08_RS07805 (WP_078685464.1, 174 aa)
- RpsF, Ribosomal protein S6 (COG0360): LWC08_RS05770 (WP_078685044.1, 103 aa)
- RpsG, Ribosomal protein S7 (COG0049): LWC08_RS07910 (WP_078685443.1, 156 aa)
- RpsH, Ribosomal protein S8 (COG0096): LWC08_RS07820 (WP_233812623.1, 127 aa)
- RpsI, Ribosomal protein S9 (COG0103): LWC08_RS08215 (WP_078684332.1, 131 aa)
- RpsJ, Ribosomal protein S10 (COG0051): LWC08_RS07895 (WP_078685446.1, 105 aa)
- RpsK, Ribosomal protein S11 (COG0100): LWC08_RS07770 (WP_078685471.1, 129 aa)
- RpsL, Ribosomal protein S12 (COG0048): LWC08_RS07915 (WP_078685442.1, 123 aa)
- RpsM, Ribosomal protein S13 (COG0099): LWC08_RS07775 (WP_078685470.1, 123 aa)
- RpsN, Ribosomal protein S14 (COG0199): LWC08_RS07825 (WP_078685460.1, 61 aa)
- RpsO, Ribosomal protein S15P/S13E (COG0184): LWC08_RS05670 (WP_078685199.1, 89 aa)
- RpsP, Ribosomal protein S16 (COG0228): LWC08_RS14430 (WP_078683664.1, 82 aa)
- RpsQ, Ribosomal protein S17 (COG0186): LWC08_RS07845 (WP_078685456.1, 87 aa)
- RpsR, Ribosomal protein S18 (COG0238): LWC08_RS05765 (WP_078685043.1, 86 aa)
- RpsS, Ribosomal protein S19 (COG0185): LWC08_RS07870 (WP_078685451.1, 93 aa)
- RpsT, Ribosomal protein S20 (COG0268): LWC08_RS04310 (WP_078684805.1, 87 aa)
- RpsU, Ribosomal protein S21 (COG0828): LWC08_RS04875 (WP_078684699.1, 66 aa)
